Alanine, aspartate and glutamate metabolism - Callithrix jacchus (white-tufted-ear marmoset)
KEGG pathway cjc00250
Organism: Callithrix jacchus (white-tufted-ear marmoset) (Eukaryotes > Animals > Mammals > Primates)
Derived from the reference map by orthology, which does not show that the pathway is active here.
Class: Metabolism > Amino acid metabolism

## GABA (gamma-Aminobutyrate) shunt (module M00027, complete in this genome)
1) L-Glutamate => 4-Aminobutanoate. L-Glutamate <=> 4-Aminobutanoate + CO2 (R00261, EC 4.1.1.15). Catalysed by glutamate decarboxylase: GAD1 (100411537), GAD2 (100392568).
2) 4-Aminobutanoate <=> Succinate semialdehyde. 4-Aminobutanoate + 2-Oxoglutarate <=> Succinate semialdehyde + L-Glutamate (R01648, EC 2.6.1.19). Catalysed by 4-aminobutyrate aminotransferase / (S)-3-amino-2-methylpropionate transaminase: ABAT (100409777).
3) Succinate semialdehyde => Succinate. Succinate semialdehyde + NAD+ + H2O <=> Succinate + NADH + H+ (R00713, EC 1.2.1.24). Catalysed by succinate-semialdehyde dehydrogenase: ALDH5A1 (100411976).

## Further reactions
* L-Glutamate <=> Ammonia + 2-Oxoglutarate. L-Glutamate + NAD+ + H2O <=> 2-Oxoglutarate + Ammonia + NADH + H+ (R00243, EC 1.4.1.3). Catalysed by glutamate dehydrogenase (NAD(P)+): GLUD1 (100404206).
* L-Glutamate <=> Ammonia + 2-Oxoglutarate. L-Glutamate + NADP+ + H2O <=> 2-Oxoglutarate + Ammonia + NADPH + H+ (R00248, EC 1.4.1.3). Catalysed by glutamate dehydrogenase (NAD(P)+): GLUD1.
* L-Glutamate => L-Glutamine. ATP + L-Glutamate + Ammonia <=> ADP + Orthophosphate + L-Glutamine (R00253, EC 6.3.1.2). Catalysed by glutamine synthetase: GLUL (100405813).
* L-Glutamine => Ammonia + L-Glutamate. L-Glutamine + H2O <=> L-Glutamate + Ammonia (R00256, EC 3.5.1.2, 6.3.5.5). Catalysed by glutaminase: GLS (100395945), GLS2 (100385124); carbamoyl-phosphate synthase / aspartate carbamoyltransferase / dihydroorotase: CAD (100405052).
* Ammonia => Carbamoyl phosphate. 2 ATP + Ammonia + CO2 + H2O <=> 2 ADP + Orthophosphate + Carbamoyl phosphate (R00149, EC 6.3.4.16). Catalysed by carbamoyl-phosphate synthase (ammonia): CPS1 (100402602).
* L-Glutamine => Carbamoyl phosphate. 2 ATP + L-Glutamine + HCO3- + H2O <=> 2 ADP + Orthophosphate + L-Glutamate + Carbamoyl phosphate (R00575, EC 6.3.5.5). Catalysed by carbamoyl-phosphate synthase / aspartate carbamoyltransferase / dihydroorotase: CAD.
* 2-Oxoglutaramate => 2-Oxoglutarate. 2-Oxoglutaramate + H2O <=> 2-Oxoglutarate + Ammonia (R00269, EC 3.5.1.3). Catalysed by omega-amidase: NIT2 (100395036).
* L-Glutamine => D-Glucosamine 6-phosphate. L-Glutamine + D-Fructose 6-phosphate <=> L-Glutamate + D-Glucosamine 6-phosphate (R00768, EC 2.6.1.16). Catalysed by glutamine---fructose-6-phosphate transaminase (isomerizing): GFPT1 (100385280), GFPT2 (100388044), 100395909, 100403355.
* L-Glutamine => 5-Phosphoribosylamine. 5-Phosphoribosylamine + Diphosphate + L-Glutamate <=> L-Glutamine + 5-Phospho-alpha-D-ribose 1-diphosphate + H2O (R01072, EC 2.4.2.14). Catalysed by amidophosphoribosyltransferase: PPAT (100415443).
* (S)-1-Pyrroline-5-carboxylate <=> L-Glutamate. (S)-1-Pyrroline-5-carboxylate + NAD+ + 2 H2O <=> L-Glutamate + NADH + H+ (R00707, EC 1.2.1.88). Catalysed by 1-pyrroline-5-carboxylate dehydrogenase: ALDH4A1 (100408656).
* (S)-1-Pyrroline-5-carboxylate <=> L-Glutamate. (S)-1-Pyrroline-5-carboxylate + NADP+ + 2 H2O <=> L-Glutamate + NADPH + H+ (R00708, EC 1.2.1.88). Catalysed by 1-pyrroline-5-carboxylate dehydrogenase: ALDH4A1.
* Citrate => beta-Citryl-L-glutamate. ATP + Citrate + L-Glutamate <=> ADP + Orthophosphate + beta-Citryl-L-glutamate (R10677, EC 6.3.1.17). Catalysed by beta-citrylglutamate/N-acetylaspartylglutamate synthase: RIMKLB (100406491).
* L-Alanine <=> Pyruvate. L-Alanine + 2-Oxoglutarate <=> Pyruvate + L-Glutamate (R00258, EC 2.6.1.2). Catalysed by alanine transaminase: GPT (100388878), GPT2 (100393388).
* L-Alanine => Pyruvate. L-Alanine + Glyoxylate <=> Pyruvate + Glycine (R00369, EC 2.6.1.44). Catalysed by alanine-glyoxylate transaminase / (R)-3-amino-2-methylpropionate-pyruvate transaminase: AGXT2 (100403023); alanine-glyoxylate transaminase / serine-glyoxylate transaminase / serine-pyruvate transaminase: AGXT (100390388).
* 2-Oxosuccinamate => Oxaloacetate. 2-Oxosuccinamate + H2O <=> Oxaloacetate + Ammonia (R00348, EC 3.5.1.3). Catalysed by omega-amidase: NIT2.
* L-Aspartate <=> Oxaloacetate. L-Aspartate + 2-Oxoglutarate <=> Oxaloacetate + L-Glutamate (R00355, EC 2.6.1.1). Catalysed by aspartate aminotransferase, cytoplasmic: GOT1 (100409421), GOT1L1 (100386102); aspartate aminotransferase, mitochondrial: GOT2 (100387939).
* L-Aspartate => Oxaloacetate. L-Aspartate + H2O + Oxygen <=> Oxaloacetate + Ammonia + Hydrogen peroxide (R00357, EC 1.4.3.2). Catalysed by L-amino-acid oxidase: IL4I1 (100393511).
* D-Aspartate => Oxaloacetate. D-Aspartate + H2O + Oxygen <=> Oxaloacetate + Ammonia + Hydrogen peroxide (R00359, EC 1.4.3.1). Catalysed by D-aspartate oxidase: DDO (100396876).
* L-Asparagine => L-Aspartate. L-Asparagine + H2O <=> L-Aspartate + Ammonia (R00485, EC 3.5.1.1). Catalysed by L-asparaginase / beta-aspartyl-peptidase: 100390661, ASRGL1 (100391382).
* L-Aspartate => N-Acetyl-L-aspartate. Acetyl-CoA + L-Aspartate <=> CoA + N-Acetyl-L-aspartate (R00487, EC 2.3.1.17). Catalysed by aspartate N-acetyltransferase: ASPNAT (100406799).
* N-Acetyl-L-aspartate => L-Aspartate. N-Acetyl-L-aspartate + H2O <=> Acetate + L-Aspartate (R00488, EC 3.5.1.15). Catalysed by aspartoacylase: ASPA (100895131), 100404522.
* L-Aspartate <=> L-Asparagine. ATP + L-Aspartate + L-Glutamine + H2O <=> AMP + Diphosphate + L-Asparagine + L-Glutamate (R00578, EC 6.3.5.4). Catalysed by asparagine synthase (glutamine-hydrolysing): ASNS (100406848).
* L-Aspartate => N6-(1,2-Dicarboxyethyl)-AMP. GTP + IMP + L-Aspartate <=> GDP + Orthophosphate + N6-(1,2-Dicarboxyethyl)-AMP (R01135, EC 6.3.4.4). Catalysed by adenylosuccinate synthase: ADSS1 (100404079), 100894785, ADSS2 (100402806).
* N6-(1,2-Dicarboxyethyl)-AMP => Fumarate. N6-(1,2-Dicarboxyethyl)-AMP <=> Fumarate + AMP (R01083, EC 4.3.2.2). Catalysed by adenylosuccinate lyase: ADSL (100393664).
* L-Aspartate => N-Carbamoyl-L-aspartate. Carbamoyl phosphate + L-Aspartate <=> Orthophosphate + N-Carbamoyl-L-aspartate (R01397, EC 2.1.3.2). Catalysed by carbamoyl-phosphate synthase / aspartate carbamoyltransferase / dihydroorotase: CAD.
* L-Aspartate => N-(L-Arginino)succinate. ATP + L-Citrulline + L-Aspartate <=> AMP + Diphosphate + N-(L-Arginino)succinate (R01954, EC 6.3.4.5). Catalysed by argininosuccinate synthase: ASS1 (100396479).
* N-(L-Arginino)succinate => Fumarate. N-(L-Arginino)succinate <=> Fumarate + L-Arginine (R01086, EC 4.3.2.1). Catalysed by argininosuccinate lyase: ASL (100388272).
* N-Acetyl-L-aspartate => N-Acetylaspartylglutamate. ATP + N-Acetyl-L-aspartate + L-Glutamate <=> ADP + Orthophosphate + N-Acetylaspartylglutamate (R10678, EC 6.3.2.41, 6.3.2.42). Catalysed by beta-citrylglutamate/N-acetylaspartylglutamate synthase: RIMKLB; N-acetylaspartylglutamate/N-acetylaspartylglutamylglutamate synthase: RIMKLA (100400904).
* N-Acetylaspartylglutamate => N-Acetyl-L-aspartate. N-Acetylaspartylglutamate + H2O <=> N-Acetyl-L-aspartate + L-Glutamate (R10687, EC 3.4.17.21). Catalysed by glutamate carboxypeptidase II (folate hydrolase 1): FOLH1 (100396945).
* N-Acetylaspartylglutamate => N-Acetylaspartylglutamylglutamate. ATP + N-Acetylaspartylglutamate + L-Glutamate <=> ADP + Orthophosphate + N-Acetylaspartylglutamylglutamate (R10693, EC 6.3.2.42). Catalysed by N-acetylaspartylglutamate/N-acetylaspartylglutamylglutamate synthase: RIMKLA.
* N-Acetylaspartylglutamylglutamate => N-Acetylaspartylglutamate. N-Acetylaspartylglutamylglutamate + H2O <=> N-Acetylaspartylglutamate + L-Glutamate (R10688, EC 3.4.17.21). Catalysed by glutamate carboxypeptidase II (folate hydrolase 1): FOLH1.

## Compounds on the reference map, across all species
Ammonia; Pyruvate; L-Glutamate; 2-Oxoglutarate; Oxaloacetate; L-Alanine; Succinate; L-Aspartate; L-Glutamine; Fumarate; L-Asparagine; Citrate; Carbamoyl phosphate; Succinate semialdehyde; 4-Aminobutanoate; D-Glucosamine 6-phosphate; D-Aspartate; N-Carbamoyl-L-aspartate; 2-Oxoglutaramate; N-Acetyl-L-aspartate; 2-Oxosuccinamate; 5-Phosphoribosylamine; N-(L-Arginino)succinate; N6-(1,2-Dicarboxyethyl)-AMP; (S)-1-Pyrroline-5-carboxylate; N-Acetylaspartylglutamate; beta-Citryl-L-glutamate; N-Acetylaspartylglutamylglutamate

## Modules complete in this genome
* GABA (gamma-Aminobutyrate) shunt (M00027)

## Related pathways
* Glycolysis / Gluconeogenesis; Citrate cycle (TCA cycle); Arginine biosynthesis; Purine metabolism; Pyrimidine metabolism; Glycine, serine and threonine metabolism; Arginine and proline metabolism; Histidine metabolism; beta-Alanine metabolism; D-Amino acid metabolism; Glutathione metabolism; Amino sugar and nucleotide sugar metabolism; Pyruvate metabolism; Glyoxylate and dicarboxylate metabolism; Butanoate metabolism; Nicotinate and nicotinamide metabolism; Pantothenate and CoA biosynthesis; Porphyrin metabolism; Nitrogen metabolism
